NAD biosynthesis in Janibacter indicus YFY001

Genome GCF_001889125.1 (Actinomycetota); 7 of 9 orthologous groups present.

- NadB, Aspartate oxidase (COG0029; EC 1.4.3.16): ASJ30_RS12900 (WP_072625446.1, 580 aa)
- NadA, Quinolinate synthase (COG0379; EC 2.5.1.72): ASJ30_RS06545 (WP_094078819.1, 403 aa)
- NadC, Nicotinate-nucleotide pyrophosphorylase (COG0157; EC 2.4.2.19): ASJ30_RS12895 (WP_072625445.1, 294 aa)
- PncB, Nicotinate phosphoribosyltransferase (COG1488; EC 6.3.4.21): ASJ30_RS10830 (WP_072625095.1, 440 aa)
- NadD, Nicotinate mononucleotide adenylyltransferase (COG1057; EC 2.7.7.18): ASJ30_RS05595 (WP_257786376.1, 191 aa)
- NadE, NAD+ synthase (COG0171; EC 6.3.1.5): ASJ30_RS15085 (WP_072625818.1, 706 aa)
- PncC, Nicotinamide mononucleotide deamidase (COG1546; EC 3.5.1.42): ASJ30_RS10185 (WP_072624990.1, 164 aa)
Not found in this genome: NadR (COG1056), NadR3 (COG3172)
